Pathway: Ribosome - Nocardia brasiliensis
KEGG pathway nbr03010
Organism: Nocardia brasiliensis (Prokaryotes > Bacteria > Actinomycetota > Nocardia)
Derived from the reference map by orthology, which does not show that the pathway is active here.
Class: Genetic Information Processing > Translation

## Genes
  O3I_0r42275: 16S ribosomal RNA [K01977]
  O3I_0r42277: 16S ribosomal RNA [K01977]
  O3I_0r42279: 16S ribosomal RNA [K01977]
  O3I_0r42269: 5S ribosomal RNA [K01985]
  O3I_0r42271: 5S ribosomal RNA [K01985]
  O3I_0r42273: 5S ribosomal RNA [K01985]
  rpsA (O3I_012845): 30S ribosomal protein S1 [K02945]
  rpsB (O3I_031035): 30S ribosomal protein S2 [K02967]
  rpsC (O3I_004200): 30S ribosomal protein S3 [K02982]
  rpsD (O3I_004750): 30S ribosomal protein S4 [K02986]
  rpsE (O3I_004495): 30S ribosomal protein S5 [K02988]
  rpsF (O3I_041400): 30S ribosomal protein S6 [K02990]
  O3I_038215: 30S ribosomal protein S7 [K02992]
  rpsH (O3I_004480): 30S ribosomal protein S8 [K02994]
  rpsI (O3I_004920): 30S ribosomal protein S9 [K02996]
  rpsJ (O3I_004165): 30S ribosomal protein S10 [K02946]
  O3I_004745: 30S ribosomal protein S11 [K02948]
  rpsL (O3I_038220): 30S ribosomal protein S12 [K02950]
  O3I_004740: 30S ribosomal protein S13 [K02952]
  rpsN (O3I_004420): 30S ribosomal protein S14 [K02954]
  rpsN (O3I_037585): 30S ribosomal protein S14 [K02954]
  rpsO (O3I_030420): 30S ribosomal protein S15 [K02956]
  rpsP (O3I_031230): 30S ribosomal protein S16 [K02959]
  rpsQ (O3I_004215): 30S ribosomal protein S17 [K02961]
  O3I_037590: 30S ribosomal protein S18 [K02963]
  rpsR (O3I_041410): 30S ribosomal protein S18 [K02963]
  O3I_004190: ribosomal protein S19 [K02965]
  rpsT (O3I_009340): 30S ribosomal protein S20 [K02968]
  rplA (O3I_038500): 50S ribosomal protein L1 [K02863]
  rplB (O3I_004185): 50S ribosomal protein L2 [K02886]
  rplC (O3I_004170): 50S ribosomal protein L3 [K02906]
  rplD (O3I_004175): 50S ribosomal protein L4 [K02926]
  rplE (O3I_004415): 50S ribosomal protein L5 [K02931]
  rplF (O3I_004485): 50S ribosomal protein L6 [K02933]
  rplI (O3I_041415): 50S ribosomal protein L9 [K02939]
  rplJ (O3I_038485): 50S ribosomal protein L10 [K02864]
  O3I_024065: 50S ribosomal protein L11 [K02867]
  rplK (O3I_038505): 50S ribosomal protein L11 [K02867]
  O3I_038480: 50S ribosomal protein L7/L12 [K02935]
  rplM (O3I_004915): 50S ribosomal protein L13 [K02871]
  rplN (O3I_004405): 50S ribosomal protein L14 [K02874]
  rplO (O3I_004505): 50S ribosomal protein L15 [K02876]
  rplP (O3I_004205): 50S ribosomal protein L16 [K02878]
  rplQ (O3I_004760): 50S ribosomal protein L17 [K02879]
  rplR (O3I_004490): 50S ribosomal protein L18 [K02881]
  rplS (O3I_031165): 50S ribosomal protein L19 [K02884]
  rplT (O3I_013080): 50S ribosomal protein L20 [K02887]
  rplU (O3I_009035): 50S ribosomal protein L21 [K02888]
  rplV (O3I_004195): 50S ribosomal protein L22 [K02890]
  rplW (O3I_004180): 50S ribosomal protein L23 [K02892]
  rplX (O3I_004410): 50S ribosomal protein L24 [K02895]
  O3I_037035: 50S ribosomal protein L25/general stress protein Ctc [K02897]
  rpmA (O3I_009040): 50S ribosomal protein L27 [K02899]
  rpmB (O3I_031600): 50S ribosomal protein L28 [K02902]
  O3I_036705: 50S ribosomal protein L28 [K02902]
  rpmB (O3I_037575): 50S ribosomal protein L28 [K02902]
  O3I_004210: 50S ribosomal protein L29 [K02904]
  rpmD (O3I_004500): 50S ribosomal protein L30 [K02907]
  rpmE (O3I_006210): 50S ribosomal protein L31 [K02909]
  rpmE2 (O3I_037565): 50S ribosomal protein L31 type [K02909]
  rpmF (O3I_031520): 50S ribosomal protein L32 [K02911]
  rpmF (O3I_037560): 50S ribosomal protein L32 [K02911]
  O3I_037580: 50S ribosomal protein L33 [K02913]
  rpmG (O3I_038525): 50S ribosomal protein L33 [K02913]
  rpmH (O3I_042160): 50S ribosomal protein L34 [K02914]
  rpmI (O3I_013075): 50S ribosomal protein L35 [K02916]
  rpmJ (O3I_004735): 50S ribosomal protein L36 [K02919]
